# alpha-Linolenic acid metabolism - Staphylococcus pseudintermedius HKU10-03
KEGG pathway ssd00592
Organism: Staphylococcus pseudintermedius HKU10-03 (Prokaryotes > Bacteria > Bacilli > Staphylococcus)
Genes are placed on KEGG's reference pathway by orthology. The organism may not use every step.
Class: Metabolism > Lipid metabolism

Reactions
  3-Oxo-OPC8-CoA => OPC6-CoA. OPC6-CoA + Acetyl-CoA <=> CoA + 3-Oxo-OPC8-CoA (R07891, EC 2.3.1.16). Catalysed by acetyl-CoA acyltransferase: SPSINT_2294.
  3-Oxo-OPC6-CoA => OPC4-CoA. OPC4-CoA + Acetyl-CoA <=> CoA + 3-Oxo-OPC6-CoA (R07895, EC 2.3.1.16). Catalysed by acetyl-CoA acyltransferase: SPSINT_2294.
  3-Oxo-OPC4-CoA => (+)-7-Isojasmonic acid CoA. (+)-7-Isojasmonic acid CoA + Acetyl-CoA <=> CoA + 3-Oxo-OPC4-CoA (R07899, EC 2.3.1.16). Catalysed by acetyl-CoA acyltransferase: SPSINT_2294.
